Amyotrophic lateral sclerosis - Macaca thibetana thibetana (Pere David's macaque) (part 1 of 2)
KEGG pathway mthb05014
Organism: Macaca thibetana thibetana (Pere David's macaque) (Eukaryotes > Animals > Mammals > Primates)
The steps and any description are KEGG's general ones. This genome's genes are matched to them by orthology.
Class: Human Diseases > Neurodegenerative disease

## Interactions and regulation (reference wiring, genes placed by orthology)
  Key: -> activation, -| inhibition, => induced expression, =| repressed expression, --- binding, -+- dissociation, ..> indirect effect, -/- lost interaction, ... state change.
  APAF1 -> CASP9
  CASP9 -> CASP3
  126936244 [CASP1]/126936247 [CASP1]/126936524 [CASP1] -> BID
  TARDBP -| NDUFV1 group (NDUFV1, NDUFV2, NDUFV3, NDUFA1, NDUFA2, NDUFA3, COXFA4L2, COXFA4, NDUFA5, NDUFA6, NDUFA7, NDUFA8, NDUFA9, NDUFA10, NDUFAB1, NDUFA11, NDUFA12, NDUFA13, NDUFB1, NDUFB2, NDUFB3, NDUFB4, NDUFB5, NDUFB6, NDUFB7, NDUFB8, NDUFB9, NDUFB10, NDUFB11, NDUFS1, NDUFS3, NDUFS4, NDUFS5, NDUFS6, NDUFS7, NDUFS8, NDUFC1, NDUFC2, 126947324 [ND5], 126930135 [NDUFV2], 126932207 [NDUFA1], 126941467 [NDUFA1], 126950258 [NDUFA2], 126942379 [NDUFA3], 126942872 [NDUFA3], 126944267 [NDUFA3], 126956821 [NDUFA3], 126945886 [NDUFA4], 126956036 [NDUFA4], 126958389 [NDUFA4], 126960684 [NDUFA4], 126962403 [NDUFA4], 126963966 [NDUFA4], 126938104 [NDUFA5], 126949375 [NDUFA5], 126953759 [NDUFA5], 126960621 [NDUFA5], 126937587 [NDUFAB1], 126951198 [NDUFAB1], 126932729 [NDUFA11], 126948765 [NDUFB1], 126934097 [NDUFB3], 126934260 [NDUFB3], 126958757 [NDUFB3], 126935141 [NDUFB4], 126939064 [NDUFB4], 126934694 [NDUFB8], 126939420 [NDUFB8], 126944751 [NDUFB8], 126950876 [NDUFB8], 126930302 [NDUFB11], 126935729 [NDUFS2], 126935957 [NDUFS2], 126945830 [NDUFS3], 126938277 [NDUFS5], 126961122 [NDUFS5], 126963401 [NDUFS5])
  BCL2L1 -/- 126932751 [CYC] group (126932751 [CYC], 126936610 [CYC], 126937973 [CYC], 126941401 [CYC], 126942126 [CYC], 126944405 [CYC], 126947125 [CYC], 126949081 [CYC], 126951393 [CYC], 126952962 [CYC], 126961774 [CYC])
  126932751 [CYC] group -> CASP9
  BAX -> 126932751 [CYC] group (indirect effect)
  BAD -> 126932751 [CYC] group (indirect effect)
  BCL2 --- SOD1
  SOD1 -> Superoxide/Hydrogen peroxide/Peroxynitrite
  SOD1 -| BCL2; TOMM40L/TOMM40; VDAC1
  SOD1 -| SDHA group (SDHA, SDHB, SDHC, SDHD, 126956207 [SDHA], 126950253 [SDHC], 126956192 [SDHC], 126961220 [SDHC], 126961462 [SDHC], 126962850 [SDHC]); COX7A2L group (COX7A2L, 126934981 [COX4], 126944333 [COX4], 126964308 [COX4], 126959142 [COX5A], 126960028 [COX5A], 126934339 [COX5B], 126936073 [COX5B], 126956094 [COX5B], 126944266 [COX6A], 126946802 [COX6A], 126939820 [COX6B], 126941943 [COX6B], 126943264 [COX6B], 126954498 [COX6C], 126961151 [COX6C], 126942121 [COX7A], 126946168 [COX7A], 126946829 [COX7A], 126951565 [COX7A], 126952142 [COX7A], 126942189 [COX7B], 126946324 [COX7B], 126955253 [COX7B], 126930116 [COX7C], 126933618 [COX7C], 126938620 [COX7C], 126943807 [COX7C], 126946671 [COX7C], 126952688 [COX7C], 126956722 [COX7C], 126957169 [COX7C], 126957397 [COX7C], 126958011 [COX7C], 126958869 [COX7C], 126960733 [COX7C], 126935615 [COX8], 126959711 [COX8]) (indirect effect)
  Superoxide/Hydrogen peroxide/Peroxynitrite -| SLC1A2
  BCL2 -/- 126932751 [CYC] group
  ALS2 --- RAC1/126954326 [RAC1]
  ALS2 -/- RAB5A/126945267 [RAB5A]
  NOS2 -> Nitric oxide
  PINK1 -> PRKN
  the complex of TBK1 + TANK -> SMCR8 (phosphorylation)
  the complex of TBK1 + TANK -/- OPTN; SQSTM1
  SQSTM1 -/- MAP1LC3C group (MAP1LC3C, MAP1LC3B, MAP1LC3A, 126938294 [MAP1LC])
  OPTN -/- MAP1LC3C group
  MTOR -| the complex of ULK1/ULK2 + ATG13 + RB1CC1 + ATG101 (phosphorylation)
  the complex of C9orf72 + WDR41 + SMCR8 -> RAB8A/RAB39B
  RAB1A/126962309 [RAB1A] -/- C9orf72
  C9orf72 -/- the complex of ULK1/ULK2 + ATG13 + RB1CC1 + ATG101
  AMBRA1 -> the complex of BECN1/BECN2 + PIK3R4 + NRBF2 + PIK3C3 + ATG14 (phosphorylation)
  the complex of BECN1/BECN2 + PIK3R4 + NRBF2 + PIK3C3 + ATG14 -> 1-Phosphatidyl-1D-myo-inositol 3-phosphate
  1-Phosphatidyl-1D-myo-inositol 3-phosphate -> WIPI1/WIPI2
  ATG2A/ATG2B --- WIPI1/WIPI2
  SOD1 -| the complex of PSMA6 group (PSMA6, PSMA2, PSMA4, PSMA7, PSMA8, PSMA5, PSMA1, PSMA3, PSMB6, PSMB7, PSMB3, PSMB2, PSMB5, PSMB1, PSMB4, 126950077 [PSMA3], 126959288 [PSMB3]) + PSMC2 group (PSMC2, PSMC1, PSMC4, PSMC6, PSMC3, PSMC5, PSMD2, PSMD1, PSMD3, PSMD9, PSMD12, PSMD11, PSMD6, PSMD7, PSMD13, PSMD4, PSMD14, PSMD8, ADRM1, SEM1, 126949685 [PSMC1]) (phosphorylation)
  SOD1 -/- PPP3CA group (PPP3CA, PPP3CC, PPP3CB, PPP3R1, PPP3R2)
  SOD1 -| DERL1
  PPP3CA group -/- TARDBP
  TARDBP -| the complex of PSMA6 group + PSMC2 group (indirect effect)
  the complex of ULK1/ULK2 + ATG13 + ATG101 -> the complex of BECN1/BECN2 + PIK3R4 + NRBF2 + PIK3C3 + ATG14 (phosphorylation)
  NCBP1 --- RNA
  NXF1 group (NXF1, NXF3, 126945855 [NXF], 126945992 [NXF]) --- RNA
  ALYREF --- RNA
  NXT1/NXT2 --- RNA
  SRSF3/SRSF7 --- RNA
  the complex of PRKN + HDAC6 -> TARDBP (ubiquitination)
  TARDBP -/- RNA
  FUS -/- RNA
  ATXN2/ATXN2L -/- RNA
  HNRNPA1 group (HNRNPA1, HNRNPA3, HNRNPA1L2, HNRNPA2B1, 126931760 [HNRNPA1_3], 126932098 [HNRNPA1_3], 126935126 [HNRNPA1_3], 126935801 [HNRNPA1_3], 126937594 [HNRNPA1_3], 126942067 [HNRNPA1_3], 126946120 [HNRNPA1_3], 126946265 [HNRNPA1_3], 126948288 [HNRNPA1_3], 126962227 [HNRNPA1_3]) -/- RNA
  L-Glutamate -> GRIA1 group (GRIA1, GRIA2, GRIN1, GRIN2A, GRIN2B, GRIN2C, GRIN2D)
  SOD1 -| HSPA5 (phosphorylation)
  HSPA5 -| ERN1; EIF2AK3 (phosphorylation)
  ERN1 -> XBP1; TRAF2
  TRAF2 -> MAP3K5; 126935004 [CASP12]
  EIF2AK3 -> EIF2S1
  EIF2S1 -> ATF4
  ATF4 => DDIT3
  CHCHD10 -/- TARDBP
  TNF -> TNFRSF1A/TNFRSF1B
  TNFRSF1A/TNFRSF1B -> DAXX
  DAXX -> MAP3K5
  MAP3K5 -> MAP2K3; MAP2K6 (phosphorylation)
  MAP2K6 -> MAPK11 group (MAPK11, MAPK12, MAPK13, MAPK14) (phosphorylation)
  MAPK11 group phosphorylates NEFL, NEFM and NEFH
  NEFH -| KIF5A group (KIF5A, KIF5C, KIF5B, KLC2, KLC3, KLC4, KLC1)
  NEFM -| KIF5A group
  NEFL -| KIF5A group
  MAP2K3 -> MAPK11 group (phosphorylation)
  NOS1 -> Nitric oxide
  NRG1 group (NRG1, NRG2, NRG3, NRG4) -/- ERBB4
  Copper -> SOD1
  SOD1 -> Hydrogen peroxide
  GPX1 group (GPX1, GPX5, GPX6, GPX3, GPX8, GPX2, GPX7) -> H2O
  CAT -> H2O
  SOD1 -> Hydroxyl radical
  Hydroxyl radical -| NEFL; NEFM; NEFH
  SOD1 -| NEFL
  PRPH --- NEFL; NEFM; NEFH
  SOD1 -| the complex of HAP1 + DCTN1 group (DCTN1, DCTN2, DCTN3, DCTN4, DCTN5, DCTN6, ACTR1B, ACTR1A, ACTR10) + DNAH10 group (DNAH10, DNAH7, DNAH6, DNAH14, DNAH17, DNAH9, DNAH2, DNAH3, DNAH1, DNAH12, DNAH11, DNAH8, DNAH5, DNALI1, DNAI1, DNAI2, DNAL1, DNAL4)

## Genes
  126956207: succinate dehydrogenase (ubiquinone) flavoprotein subunit [K00234; EC 1.3.5.1]
  SDHA (126957442): succinate dehydrogenase (ubiquinone) flavoprotein subunit [K00234; EC 1.3.5.1]
  SDHB (126955714): succinate dehydrogenase (ubiquinone) iron-sulfur subunit [K00235; EC 1.3.5.1]
  SDHC (126936808): succinate dehydrogenase (ubiquinone) cytochrome b560 subunit [K00236]
  126950253: succinate dehydrogenase (ubiquinone) cytochrome b560 subunit [K00236]
  126956192: succinate dehydrogenase (ubiquinone) cytochrome b560 subunit [K00236]
  126961220: succinate dehydrogenase (ubiquinone) cytochrome b560 subunit [K00236]
  126961462: succinate dehydrogenase (ubiquinone) cytochrome b560 subunit [K00236]
  126962850: succinate dehydrogenase (ubiquinone) cytochrome b560 subunit [K00236]
  SDHD (126935807): succinate dehydrogenase (ubiquinone) membrane anchor subunit [K00237]
  126930673: ubiquinol-cytochrome c reductase iron-sulfur subunit [K00411; EC 7.1.1.8]
  126943623: ubiquinol-cytochrome c reductase iron-sulfur subunit [K00411; EC 7.1.1.8]
  126960981: ubiquinol-cytochrome c reductase cytochrome c1 subunit [K00413]
  126948676: cytochrome b-c1 complex subunit 1, mitochondrial [K00414]
  126944495: cytochrome b-c1 complex subunit 2, mitochondrial [K00415]
  126934429: ubiquinol-cytochrome c reductase subunit 6 [K00416]
  126937178: ubiquinol-cytochrome c reductase subunit 6 [K00416]
  126954785: ubiquinol-cytochrome c reductase subunit 6 [K00416]
  126961549: ubiquinol-cytochrome c reductase subunit 6 [K00416]
  126960839: ubiquinol-cytochrome c reductase subunit 7 [K00417]
  126954793: ubiquinol-cytochrome c reductase subunit 8 [K00418]
  126956035: ubiquinol-cytochrome c reductase subunit 8 [K00418]
  126963991: ubiquinol-cytochrome c reductase subunit 9 [K00419]
  126942883: ubiquinol-cytochrome c reductase subunit 10 [K00420]
  GPX1 (126948738): glutathione peroxidase [K00432; EC 1.11.1.9]
  GPX5 (126953142): glutathione peroxidase [K00432; EC 1.11.1.9]
  GPX6 (126953144): glutathione peroxidase [K00432; EC 1.11.1.9]
  GPX3 (126956614): glutathione peroxidase [K00432; EC 1.11.1.9]
  GPX8 (126957168): glutathione peroxidase [K00432; EC 1.11.1.9]
  GPX2 (126959762): glutathione peroxidase [K00432; EC 1.11.1.9]
  GPX7 (126962530): glutathione peroxidase [K00432; EC 1.11.1.9]
  PIK3C3 (126941247): phosphatidylinositol 3-kinase catalytic subunit type 3 [K00914; EC 2.7.1.137]
  126936244: caspase-1-like [K01370; EC 3.4.22.36]
  126936247: LOW QUALITY PROTEIN: caspase-1-like [K01370; EC 3.4.22.36]
  126936524: caspase-1-like [K01370; EC 3.4.22.36]
  APAF1 (126931282): apoptotic protease-activating factor [K02084]
  ATP5PB (126930054): ATP synthase F(0) complex subunit B1, mitochondrial [K02127]
  126951623: LOW QUALITY PROTEIN: ATP synthase F(0) complex subunit B1, mitochondrial-like [K02127]
  126955326: ATP synthase F(0) complex subunit B1, mitochondrial [K02127]
  126930915: ATP synthase F(0) complex subunit C1, mitochondrial-like [K02128]
  ATP5MC2 (126931179): ATP synthase F(0) complex subunit C2, mitochondrial isoform X1 [K02128]
  ATP5MC3 (126932708): ATP synthase F(0) complex subunit C3, mitochondrial [K02128]
  ATP5MC1 (126939892): ATP synthase F(0) complex subunit C1, mitochondrial [K02128]
  126940287: ATP synthase F(0) complex subunit C1, mitochondrial-like [K02128]
  126942840: ATP synthase F(0) complex subunit C1, mitochondrial-like [K02128]
  126949063: ATP synthase F(0) complex subunit C2, mitochondrial-like [K02128]
  126954576: ATP synthase F(0) complex subunit C1, mitochondrial-like [K02128]
  126959053: ATP synthase F(0) complex subunit C3, mitochondrial-like [K02128]
  126963773: ATP synthase F(0) complex subunit C3, mitochondrial [K02128]
  126964152: ATP synthase F(0) complex subunit C3, mitochondrial-like [K02128]
  ATP5PF (126950759): ATP synthase-coupling factor 6, mitochondrial [K02131]
  ATP5F1A (126941410): ATP synthase subunit alpha, mitochondrial [K02132]
  ATP5F1B (126930379): ATP synthase subunit beta, mitochondrial isoform X1 [K02133; EC 7.1.2.2]
  ATP5F1D (126942994): ATP synthase subunit delta, mitochondrial isoform X1 [K02134]
  ATP5F1E (126929356): ATP synthase subunit epsilon, mitochondrial [K02135]
  ATP5F1C (126962920): ATP synthase subunit gamma, mitochondrial isoform X1 [K02136]
  126933171: ATP synthase subunit O, mitochondrial-like [K02137]
  ATP5PO (126950727): ATP synthase subunit O, mitochondrial [K02137]
  126934985: ATP synthase subunit d, mitochondrial-like [K02138]
  ATP5PD (126939263): ATP synthase subunit d, mitochondrial isoform X1 [K02138]
  126954618: ATP synthase subunit d, mitochondrial-like [K02138]
  BAD (126935617): Bcl-2-antagonist of cell death [K02158]
  BAX (126943600): apoptosis regulator BAX isoform X1 [K02159]
  BCL2 (126941201): apoptosis regulator Bcl-2 [K02161]
  CASP3 (126954341): caspase-3 [K02187; EC 3.4.22.56]
  126934981: cytochrome c oxidase subunit 4 [K02263]
  126944333: cytochrome c oxidase subunit 4 [K02263]
  126964308: cytochrome c oxidase subunit 4 [K02263]
  126959142: cytochrome c oxidase subunit 5a [K02264]
  126960028: cytochrome c oxidase subunit 5a [K02264]
  126934339: cytochrome c oxidase subunit 5b [K02265]
  126936073: cytochrome c oxidase subunit 5b [K02265]
  126956094: cytochrome c oxidase subunit 5b [K02265]
  126944266: cytochrome c oxidase subunit 6a [K02266]
  126946802: cytochrome c oxidase subunit 6a [K02266]
  126939820: cytochrome c oxidase subunit 6b [K02267]
  126941943: cytochrome c oxidase subunit 6b [K02267]
  126943264: cytochrome c oxidase subunit 6b [K02267]
  126954498: cytochrome c oxidase subunit 6c [K02268]
  126961151: cytochrome c oxidase subunit 6c [K02268]
  COX7A2L (126934205): cytochrome c oxidase subunit 7a [K02270]
  126942121: cytochrome c oxidase subunit 7a [K02270]
  126946168: cytochrome c oxidase subunit 7a [K02270]
  126946829: cytochrome c oxidase subunit 7a [K02270]
  126951565: cytochrome c oxidase subunit 7a [K02270]
  126952142: cytochrome c oxidase subunit 7a [K02270]
  126942189: cytochrome c oxidase subunit 7b [K02271]
  126946324: cytochrome c oxidase subunit 7b [K02271]
  126955253: cytochrome c oxidase subunit 7b [K02271]
  126930116: cytochrome c oxidase subunit 7c [K02272]
  126933618: cytochrome c oxidase subunit 7c [K02272]
  126938620: cytochrome c oxidase subunit 7c [K02272]
  126943807: cytochrome c oxidase subunit 7c [K02272]
  126946671: cytochrome c oxidase subunit 7c [K02272]
  126952688: cytochrome c oxidase subunit 7c [K02272]
  126956722: cytochrome c oxidase subunit 7c [K02272]
  126957169: cytochrome c oxidase subunit 7c [K02272]
  126957397: cytochrome c oxidase subunit 7c [K02272]
  126958011: cytochrome c oxidase subunit 7c [K02272]
  126958869: cytochrome c oxidase subunit 7c [K02272]
  126960733: cytochrome c oxidase subunit 7c [K02272]
  126935615: cytochrome c oxidase subunit 8 [K02273]
  126959711: cytochrome c oxidase subunit 8 [K02273]
  DAXX (126952729): death-associated protein 6 [K02308]
  PSMA1 (126936605): proteasome subunit alpha type-1 [K02725; EC 3.4.25.1]
  PSMA2 (126950177): proteasome subunit alpha type-2 [K02726; EC 3.4.25.1]
  126950077: LOW QUALITY PROTEIN: proteasome subunit alpha type-3-like [K02727; EC 3.4.25.1]
  PSMA3 (126959922): proteasome subunit alpha type-3 isoform X1 [K02727; EC 3.4.25.1]
  PSMA4 (126960062): proteasome subunit alpha type-4 [K02728; EC 3.4.25.1]
  PSMA5 (126930104): proteasome subunit alpha type-5 isoform X1 [K02729; EC 3.4.25.1]
  PSMA6 (126959174): proteasome subunit alpha type-6 isoform X1 [K02730; EC 3.4.25.1]
  PSMA7 (126929078): proteasome subunit alpha type-7 [K02731; EC 3.4.25.1]
  PSMA8 (126940977): proteasome subunit alpha-type 8 isoform X1 [K02731; EC 3.4.25.1]
  PSMB1 (126952482): proteasome subunit beta type-1 [K02732; EC 3.4.25.1]
  PSMB2 (126960876): proteasome subunit beta type-2 [K02734; EC 3.4.25.1]
  PSMB3 (126938564): proteasome subunit beta type-3 isoform X1 [K02735; EC 3.4.25.1]
  126959288: proteasome subunit beta type-3-like [K02735; EC 3.4.25.1]
  PSMB4 (126932440): proteasome subunit beta type-4 [K02736; EC 3.4.25.1]
  PSMB5 (126958306): proteasome subunit beta type-5 [K02737; EC 3.4.25.1]
  PSMB6 (126939764): proteasome subunit beta type-6 [K02738; EC 3.4.25.1]
  PSMB7 (126937216): proteasome subunit beta type-7 [K02739; EC 3.4.25.1]
  PSMD2 (126948430): 26S proteasome regulatory subunit N1 [K03028]
  PSMD4 (126932170): 26S proteasome regulatory subunit N10 [K03029]
  PSMD14 (126932948): 26S proteasome non-ATPase regulatory subunit 14 [K03030]
  PSMD8 (126942058): 26S proteasome regulatory subunit N12 [K03031]
  PSMD1 (126932353): 26S proteasome regulatory subunit N2 [K03032]
  PSMD3 (126938459): 26S proteasome regulatory subunit N3 [K03033]
  PSMD12 (126938351): 26S proteasome regulatory subunit N5 [K03035]
  PSMD11 (126938990): 26S proteasome regulatory subunit N6 [K03036]
  PSMD6 (126948827): 26S proteasome regulatory subunit N7 [K03037]
  PSMD7 (126944080): 26S proteasome regulatory subunit N8 [K03038]
  PSMD13 (126936318): 26S proteasome regulatory subunit N9 [K03039]
  PSMC2 (126949873): 26S proteasome regulatory subunit T1 [K03061]
  126949685: 26S proteasome regulatory subunit T2 [K03062]
  PSMC1 (126959662): 26S proteasome regulatory subunit T2 [K03062]
  PSMC4 (126942045): 26S proteasome regulatory subunit T3 [K03063]
  PSMC6 (126958521): 26S proteasome regulatory subunit T4 [K03064]
  PSMC3 (126936384): 26S proteasome regulatory subunit T5 [K03065]
  PSMC5 (126939552): 26S proteasome regulatory subunit T6 [K03066]
  TNF (126953141): tumor necrosis factor isoform X1 [K03156]
  TNFRSF1A (126930443): tumor necrosis factor receptor superfamily member 1A isoform X1 [K03158]
  TRAF2 (126936973): TNF receptor-associated factor 2 [K03173; EC 2.3.2.27]
  EIF2S1 (126958657): translation initiation factor 2 subunit 1 [K03237]
  CAT (126936228): catalase [K03781; EC 1.11.1.6]
  126947324: NADH-ubiquinone oxidoreductase chain 5-like [K03883; EC 7.1.1.2]
  NDUFS1 (126932178): NADH dehydrogenase (ubiquinone) Fe-S protein 1 [K03934; EC 7.1.1.2]
  126935729: NADH dehydrogenase (ubiquinone) Fe-S protein 2 [K03935; EC 7.1.1.2]
  126935957: NADH dehydrogenase (ubiquinone) Fe-S protein 2 [K03935; EC 7.1.1.2]
  NDUFS3 (126936392): NADH dehydrogenase (ubiquinone) Fe-S protein 3 [K03936; EC 7.1.1.2]
  126945830: NADH dehydrogenase (ubiquinone) Fe-S protein 3 [K03936; EC 7.1.1.2]
  NDUFS4 (126956863): NADH dehydrogenase (ubiquinone) Fe-S protein 4 [K03937]
  126938277: NADH dehydrogenase (ubiquinone) Fe-S protein 5 [K03938]
  NDUFS5 (126960994): NADH dehydrogenase (ubiquinone) Fe-S protein 5 [K03938]
  126961122: NADH dehydrogenase (ubiquinone) Fe-S protein 5 [K03938]
  126963401: NADH dehydrogenase (ubiquinone) Fe-S protein 5 [K03938]
  NDUFS6 (126957428): NADH dehydrogenase (ubiquinone) Fe-S protein 6 [K03939]
  NDUFS7 (126942790): NADH dehydrogenase (ubiquinone) Fe-S protein 7 [K03940; EC 7.1.1.2]
  NDUFS8 (126935402): NADH dehydrogenase (ubiquinone) Fe-S protein 8 [K03941; EC 7.1.1.2]
  NDUFV1 (126935373): NADH dehydrogenase (ubiquinone) flavoprotein 1 [K03942; EC 7.1.1.2]
  126930135: NADH dehydrogenase (ubiquinone) flavoprotein 2 [K03943; EC 7.1.1.2]
  NDUFV2 (126941129): NADH dehydrogenase (ubiquinone) flavoprotein 2 [K03943; EC 7.1.1.2]
  NDUFV3 (126950655): NADH dehydrogenase (ubiquinone) flavoprotein 3 [K03944]
  126932207: NADH dehydrogenase (ubiquinone) 1 alpha subcomplex subunit 1 [K03945]
  126941467: NADH dehydrogenase (ubiquinone) 1 alpha subcomplex subunit 1 [K03945]
  NDUFA1 (126946139): NADH dehydrogenase (ubiquinone) 1 alpha subcomplex subunit 1 [K03945]
  126950258: NADH dehydrogenase (ubiquinone) 1 alpha subcomplex subunit 2 [K03946]
  NDUFA2 (126957346): NADH dehydrogenase (ubiquinone) 1 alpha subcomplex subunit 2 [K03946]
  126942379: NADH dehydrogenase (ubiquinone) 1 alpha subcomplex subunit 3 [K03947]
  126942872: NADH dehydrogenase (ubiquinone) 1 alpha subcomplex subunit 3 [K03947]
  NDUFA3 (126943346): NADH dehydrogenase (ubiquinone) 1 alpha subcomplex subunit 3 [K03947]
  126944267: NADH dehydrogenase (ubiquinone) 1 alpha subcomplex subunit 3 [K03947]
  126956821: NADH dehydrogenase (ubiquinone) 1 alpha subcomplex subunit 3 [K03947]
  COXFA4L2 (126930414): NADH dehydrogenase (ubiquinone) 1 alpha subcomplex subunit 4 [K03948]
  126945886: NADH dehydrogenase (ubiquinone) 1 alpha subcomplex subunit 4 [K03948]
  COXFA4 (126949986): NADH dehydrogenase (ubiquinone) 1 alpha subcomplex subunit 4 [K03948]
  126956036: NADH dehydrogenase (ubiquinone) 1 alpha subcomplex subunit 4 [K03948]
  126958389: NADH dehydrogenase (ubiquinone) 1 alpha subcomplex subunit 4 [K03948]
  126960684: NADH dehydrogenase (ubiquinone) 1 alpha subcomplex subunit 4 [K03948]
  126962403: NADH dehydrogenase (ubiquinone) 1 alpha subcomplex subunit 4 [K03948]
  126963966: NADH dehydrogenase (ubiquinone) 1 alpha subcomplex subunit 4 [K03948]
  126938104: NADH dehydrogenase (ubiquinone) 1 alpha subcomplex subunit 5 [K03949]
  126949375: NADH dehydrogenase (ubiquinone) 1 alpha subcomplex subunit 5 [K03949]
  NDUFA5 (126949807): NADH dehydrogenase (ubiquinone) 1 alpha subcomplex subunit 5 [K03949]
  126953759: NADH dehydrogenase (ubiquinone) 1 alpha subcomplex subunit 5 [K03949]
  126960621: NADH dehydrogenase (ubiquinone) 1 alpha subcomplex subunit 5 [K03949]
  NDUFA6 (126963639): NADH dehydrogenase (ubiquinone) 1 alpha subcomplex subunit 6 [K03950]
